A KEGG organism pathway
Organism: Pseudomonas psychrophila (Prokaryotes > Bacteria > other Gammaproteobacteria > Pseudomonas)
Projected from a reference pathway through KEGG orthologs, so not all of it need apply to this organism.

[Genes]
  ddpX (G5J76_14280): D-alanyl-D-alanine dipeptidase [K08641; EC 3.4.13.22]
  G5J76_07025: D-alanine--D-alanine ligase [K01921; EC 6.3.2.4]
  alr (G5J76_03625): alanine racemase [K01775; EC 5.1.1.1]
  G5J76_06995: UDP-N-acetylmuramoyl-tripeptide--D-alanyl-D-alanine ligase [K01929; EC 6.3.2.10]
  G5J76_07000: phospho-N-acetylmuramoyl-pentapeptide-transferase [K01000; EC 2.7.8.13]
  murG (G5J76_07015): undecaprenyldiphospho-muramoylpentapeptide beta-N-acetylglucosaminyltransferase [K02563; EC 2.4.1.227]

The pathway described above: Vancomycin resistance - Pseudomonas psychrophila
KEGG pathway ppsh01502
Class: Human Diseases > Drug resistance: antimicrobial
